One subsystem of EMBL GEMs Sunxiuqinia dokdonensis DH1, a genome-scale metabolic model of Sunxiuqinia dokdonensis DH1: 39 reactions and 22 genes.
The model file names no subsystems; reactions are grouped by the subsystem or pathway that their identifiers have in BiGG, VMH, KEGG or MetaCyc, so a group may be only a fragment of its pathway.

1. Acetaldehyde reversible transport
   Acetaldehyde [extracellular space] <=> Acetaldehyde [cytosol]
   Genes: none (spontaneous)

2. L alanine reversible transport via proton symport
   L-Alanine [extracellular space] + H+ [extracellular space] <=> L-Alanine [cytosol] + H+ [cytosol]
   Genes: WP_053182828.1

3. Alanine-Sodium symporter
   L-Alanine [extracellular space] + Sodium [extracellular space] => L-Alanine [cytosol] + Sodium [cytosol]
   Genes: WP_053182828.1

4. D arabinose reversible transport
   D Arabinose [extracellular space] <=> D Arabinose [cytosol]

5. L arganine reversible transport via proton symport
   L-Arginine [extracellular space] + H+ [extracellular space] => L-Arginine [cytosol] + H+ [cytosol]
   Genes: WP_053184569.1

6. ARGtiDF
   L-Arginine [extracellular space] <=> L-Arginine [cytosol]
   Genes: WP_053185877.1

7. Choline transport via proton symport
   Choline [extracellular space] + H+ [extracellular space] <=> Choline [cytosol] + H+ [cytosol]
   Genes: WP_053186822.1

8. CO2 transporter via diffusion
   CO2 [extracellular space] <=> CO2 [cytosol]
   Genes: none (spontaneous)

9. Deoxyadenosine transport in via proton symport
   Deoxyadenosine [extracellular space] + H+ [extracellular space] => Deoxyadenosine [cytosol] + H+ [cytosol]
   Genes: WP_053182127.1

10. Deoxycytidine transport in via proton symport
   Deoxycytidine [extracellular space] + H+ [extracellular space] => Deoxycytidine [cytosol] + H+ [cytosol]
   Genes: WP_053182127.1

11. Deoxyuridine transport in via proton symport
   Deoxyuridine [extracellular space] + H+ [extracellular space] => Deoxyuridine [cytosol] + H+ [cytosol]
   Genes: WP_053182127.1

12. Ethanolamine transport via diffusion  extracellular
   Ethanolamine [extracellular space] <=> Ethanolamine [cytosol]

13. L-fucose transport via proton symport
   L-Fucose [extracellular space] + H+ [extracellular space] <=> L-Fucose [cytosol] + H+ [cytosol]
   Genes: WP_053182191.1

14. D-glucose transport in via proton symport
   D-Glucose [extracellular space] + H+ [extracellular space] => D-Glucose [cytosol] + H+ [cytosol]
   Genes: WP_053184557.1

15. Glyceraldehyde facilitated diffusion
   D-Glyceraldehyde [extracellular space] <=> D-Glyceraldehyde [cytosol]
   Genes: WP_053178659.1

16. Glycolate transport via proton symport, reversible
   Glycolate [extracellular space] + H+ [extracellular space] <=> Glycolate [cytosol] + H+ [cytosol]

17. Glycerol transport via channel
   Glycerol [cytosol] <=> Glycerol [extracellular space]
   Genes: WP_053178659.1

18. Glycine reversible transport via proton symport
   Glycine [extracellular space] + H+ [extracellular space] <=> Glycine [cytosol] + H+ [cytosol]
   Genes: WP_053182828.1

19. Guanine reversible transport via proton symport
   Guanine [extracellular space] + H+ [extracellular space] => Guanine [cytosol] + H+ [cytosol]
   Genes: WP_053184912.1

20. H2O transport via diffusion
   H2O [extracellular space] <=> H2O [cytosol]
   Genes: none (spontaneous)

21. H2St
   Hydrogen sulfide [extracellular space] <=> Hydrogen sulfide [cytosol]
   Genes: none (spontaneous)

22. Hypoxanthine reversible transport via proton symport
   H+ [extracellular space] + Hypoxanthine [extracellular space] => H+ [cytosol] + Hypoxanthine [cytosol]
   Genes: WP_053184912.1

23. Potassium reversible transport  via proton symport
   H+ [extracellular space] + Potassium [extracellular space] => H+ [cytosol] + Potassium [cytosol]
   Genes: WP_053183833.1 or WP_053189125.1

24. Lactose transport via proton symport
   H+ [extracellular space] + Lactose [extracellular space] <=> H+ [cytosol] + Lactose [cytosol]

25. LYStiDF
   L-Lysine [extracellular space] <=> L-Lysine [cytosol]
   Genes: WP_053185877.1

26. Sodium proton antiporter  HNA is 11
   Sodium [cytosol] + H+ [extracellular space] => H+ [cytosol] + Sodium [extracellular space]
   Genes: WP_053180732.1 or WP_053185569.1

27. Ammonia reversible transport
   Ammonium [extracellular space] <=> Ammonium [cytosol]
   Genes: WP_053178955.1 or WP_053187807.1 (can also be spontaneous)

28. NMN permease
   NMN [extracellular space] => NMN [cytosol]
   Genes: WP_053187108.1

29. NO transport (diffusion)
   Nitric oxide [extracellular space] <=> Nitric oxide [cytosol]

30. O2 transport  diffusion
   O2 [extracellular space] <=> O2 [cytosol]
   Genes: none (spontaneous)

31. Ornithine transport via diffusion
   Ornithine [extracellular space] <=> Ornithine [cytosol]
   Genes: WP_053185877.1

32. Pantothenate sodium symporter
   Sodium [extracellular space] + (R)-Pantothenate [extracellular space] <=> Sodium [cytosol] + (R)-Pantothenate [cytosol]
   Genes: WP_053183739.1

33. L proline reversible transport via proton symport
   H+ [extracellular space] + L-Proline [extracellular space] <=> H+ [cytosol] + L-Proline [cytosol]
   Genes: WP_053179348.1 or WP_053181276.1 or WP_053185344.1

34. Na+/Proline-L symporter
   Sodium [extracellular space] + L-Proline [extracellular space] => Sodium [cytosol] + L-Proline [cytosol]
   Genes: WP_053183739.1 or WP_053185344.1

35. Spermidine transport out via proton antiport
   Spermidine [cytosol] + H+ [extracellular space] => H+ [cytosol] + Spermidine [extracellular space]
   Genes: WP_053185900.1

36. Uracil transport via facilated diffusion
   Uracil [extracellular space] <=> Uracil [cytosol]
   Genes: WP_053179601.1

37. Urea transport via facilitate diffusion
   Urea [extracellular space] <=> Urea [cytosol]
   Genes: WP_053178659.1

38. Uridine transport in via proton symport
   H+ [extracellular space] + Uridine [extracellular space] => H+ [cytosol] + Uridine [cytosol]
   Genes: WP_053182127.1

39. Xanthosine transport in via proton symport
   H+ [extracellular space] + Xanthosine [extracellular space] <=> H+ [cytosol] + Xanthosine [cytosol]

Genes: WP_053182828.1, WP_053184569.1, WP_053185877.1, WP_053186822.1, WP_053182127.1, WP_053182191.1, WP_053184557.1, WP_053178659.1, WP_053184912.1, WP_053183833.1, WP_053189125.1, WP_053180732.1, WP_053185569.1, WP_053178955.1, WP_053187807.1, WP_053187108.1, WP_053183739.1, WP_053179348.1, WP_053181276.1, WP_053185344.1, WP_053185900.1, WP_053179601.1

Subsystem: Transport, extracellular